S-adenosyl-L-methionine biosynthesis in Debaryomyces fabryi

Class: Amino-acid biosynthesis. Proteins placed by automatic annotation (unreviewed entries).

Sub-pathway: S-adenosyl-L-methionine from L-methionine
Step 1 of 1: methionine adenosyltransferase (EC 2.5.1.6). Genes: AC631_00044 (A0A0V1Q6V4)
  L-methionine + ATP + H2O = S-adenosyl-L-methionine + phosphate + diphosphate [RHEA:21080]
